Riboflavin/FAD biosynthesis in Cupidesulfovibrio liaohensis KPS

Genome GCF_031326125.1 (Thermodesulfobacteriota); 7 of 12 orthologous groups present.

- ribA, GTP cyclohydrolase II (COG0807; EC 3.5.4.25): KPS_RS17730 (WP_309541424.1, 409 aa)
  GTP + 4 H2O = 2,5-diamino-6-hydroxy-4-(5-phosphoribosylamino)-pyrimidine + formate + 2 phosphate + 3 H(+)
- RibD1, Diaminohydroxyphosphoribosylaminopyrimidine deaminase (COG0117; EC 3.5.4.26): KPS_RS17740 (WP_309541426.1, 427 aa)
  2,5-diamino-6-hydroxy-4-(5-phosphoribosylamino)-pyrimidine + H2O + H(+) = 5-amino-6-(5-phospho-D-ribosylamino)uracil + NH4(+)
- RibD2, 5-amino-6-(5-phosphoribosylamino)uracil reductase (COG1985; EC 1.1.1.193): KPS_RS17740 (WP_309541426.1, 427 aa)
  5-amino-6-(5-phospho-D-ribitylamino)uracil + NADP(+) = 5-amino-6-(5-phospho-D-ribosylamino)uracil + NADPH + H(+)
- RibB, 3,4-dihydroxy-2-butanone 4-phosphate synthase (COG0108; EC 4.1.99.12): KPS_RS15565 (WP_309541064.1, 247 aa), KPS_RS17730 (WP_309541424.1, 409 aa)
  D-ribulose 5-phosphate = (2S)-2-hydroxy-3-oxobutyl phosphate + formate + H(+)
- RibE, 6,7-dimethyl-8-ribityllumazine synthase (COG0054; EC 2.5.1.78): KPS_RS17725 (WP_015946709.1, 156 aa)
  (2S)-2-hydroxy-3-oxobutyl phosphate + 5-amino-6-(D-ribitylamino)uracil = 6,7-dimethyl-8-(1-D-ribityl)lumazine + phosphate + 2 H2O + H(+)
- RibC, Riboflavin synthase (COG0307; EC 2.5.1.9): KPS_RS17735 (WP_309541425.1, 230 aa)
  2 6,7-dimethyl-8-(1-D-ribityl)lumazine + H(+) = 5-amino-6-(D-ribitylamino)uracil + riboflavin
- RibF1, FAD synthase (COG0196; EC 2.7.7.2): KPS_RS10035 (WP_309540149.1, 314 aa)
  FMN + ATP + H(+) = FAD + diphosphate
Not found in this genome: gch3 (COG2429), ArfB (COG1402), RibCA (COG1731), RifK (COG1339), RibL (COG0615)
